L-leucine biosynthesis in Bifidobacterium tsurumiense

Class: Amino-acid biosynthesis. Proteins placed by automatic annotation (unreviewed entries).

Sub-pathway: L-leucine from 3-methyl-2-oxobutanoate
Step 1 of 4: 2-isopropylmalate synthase (EC 2.3.3.13). Genes: leuA (BITS_1394, A0A087E943)
  3-methyl-2-oxobutanoate + acetyl-CoA + H2O = (2S)-2-isopropylmalate + CoA + H(+) [RHEA:21524]
Step 2 of 4: 3-isopropylmalate dehydratase (EC 4.2.1.33). Genes: leuD (BITS_0587, A0A087EKF0), leuC (BITS_0588, A0A087EKF1)
  (2R,3S)-3-isopropylmalate = (2S)-2-isopropylmalate [RHEA:32287]
Step 3 of 4: 3-isopropylmalate dehydrogenase (EC 1.1.1.85). Genes: leuB (BITS_0489, A0A087EK62)
  (2R,3S)-3-isopropylmalate + NAD(+) = 4-methyl-2-oxopentanoate + CO2 + NADH [RHEA:32271]
Step 4 of 4: branched-chain-amino-acid transaminase (EC 2.6.1.42). Genes: BITS_1119 (A0A087EDX6)
  L-leucine + 2-oxoglutarate = 4-methyl-2-oxopentanoate + L-glutamate [RHEA:18321]
  L-valine + 2-oxoglutarate = 3-methyl-2-oxobutanoate + L-glutamate [RHEA:24813]
  L-isoleucine + 2-oxoglutarate = (S)-3-methyl-2-oxopentanoate + L-glutamate [RHEA:24801]
